AGORA2 Escherichia coli 536A: Tryptophan metabolism
Organism: Escherichia coli 536A
11 reactions and 13 genes.

- 2 Acetyl-CoA <-> Acetoacetyl-CoA + CoA in the cytosol. Acetyl Coenzyme A C-Acetyltransferase (EC 2.3.1.9), encoded by (Escherichia_coli_536A__.RAST.CDS.4046 or Escherichia_coli_536A__.RAST.CDS.4642 or Escherichia_coli_536A__.RAST.CDS.1741) or (Escherichia_coli_536A__.RAST.CDS.4046 or Escherichia_coli_536A__.RAST.CDS.4642 or Escherichia_coli_536A__.RAST.CDS.1741 or Escherichia_coli_536A__.RAST.CDS.2745).
- chorismate + L-glutamine -> anthranilate + L-glutamate + H+ + Pyruvate in the cytosol. anthranilate synthase (EC 4.1.3.27), encoded by 562.374.6126_1.peg or 562.374.6127_2_5.peg.
- anthranilate + 5-Phospho-alpha-D-ribose 1-diphosphate -> Diphosphate + N-(5-Phospho-D-ribosyl)anthranilate in the cytosol. anthranilate phosphoribosyltransferase (EC 2.4.2.18), encoded by 562.374.6127_2_5.peg.
- N-(5-Phospho-D-ribosyl)anthranilate <-> 1-(2-Carboxyphenylamino)-1-deoxy-D-ribulose 5-phosphate in the cytosol. phosphoribosylanthranilate isomerase (EC 5.3.1.24), encoded by 562.374.6128_9_6.peg.
- 1-(2-Carboxyphenylamino)-1-deoxy-D-ribulose 5-phosphate + H+ -> C-(3-Indolyl)-glycerol 3-phosphate + CO2 + H2O in the cytosol. indole-3-glycerol-phosphate synthase (EC 4.1.1.48), encoded by 562.374.6128_9_6.peg.
- C-(3-Indolyl)-glycerol 3-phosphate + L-serine -> Glyceraldehyde 3-phosphate + H2O + L-tryptophan in the cytosol. tryptophan synthase (indoleglycerol phosphate) (EC 4.2.1.20), encoded by 562.374.6129_11.peg or 562.374.6130_10.peg.
- C-(3-Indolyl)-glycerol 3-phosphate <-> Glyceraldehyde 3-phosphate + Indole in the cytosol. (1S,2R)-1-C-(indol-3-yl)glycerol 3-phosphate (EC 4.2.1.20), encoded by Escherichia_coli_536A__.RAST.CDS.3240 and Escherichia_coli_536A__.RAST.CDS.3241.
- Indole + L-serine -> H2O + L-tryptophan in the cytosol. tryptophan synthase (indole) (EC 4.2.1.122, 4.2.1.20), encoded by Escherichia_coli_536A__.RAST.CDS.3241 and Escherichia_coli_536A__.RAST.CDS.3240.
- O2 + L-tryptophan -> CO2 + H2O + Indole-3-acetamide in the cytosol. Tryptophan 2-monooxygenase (EC 1.13.12.3), no gene assigned.
- H2O + L-tryptophan -> Indole + Ammonium + Pyruvate in the cytosol. Tryptophanase (L-tryptophan) irreversible, no gene assigned.
- chorismate + Ammonium -> anthranilate + H2O + H+ + Pyruvate in the cytosol. anthranilate synthase 2 (EC 4.1.3.27), encoded by Escherichia_coli_536A__.RAST.CDS.3237 and Escherichia_coli_536A__.RAST.CDS.3238.

Genes: Escherichia_coli_536A__.RAST.CDS.4046, Escherichia_coli_536A__.RAST.CDS.4642, Escherichia_coli_536A__.RAST.CDS.1741, Escherichia_coli_536A__.RAST.CDS.2745, 562.374.6127_2_5.peg, 562.374.6126_1.peg, Escherichia_coli_536A__.RAST.CDS.3237, Escherichia_coli_536A__.RAST.CDS.3238, 562.374.6128_9_6.peg, 562.374.6129_11.peg, 562.374.6130_10.peg, Escherichia_coli_536A__.RAST.CDS.3241, Escherichia_coli_536A__.RAST.CDS.3240